Organism: Thellungiella parvula
Source: PlantRegMap
Method: promoter scan with the factor's binding motif, no further support

Genes with the motif in their promoter (212):
Tp1g01140 Tp1g01640 Tp1g02430 Tp1g04120 Tp1g04380 Tp1g04700 Tp1g07540 Tp1g08210 Tp1g08840 Tp1g10840 Tp1g11030 Tp1g11920 Tp1g12620 Tp1g13580 Tp1g15710 Tp1g16500 Tp1g16510 Tp1g17020 Tp1g17810 Tp1g18330 Tp1g19160 Tp1g20780 Tp1g21240 Tp1g21250 Tp1g23430
Tp1g23700 Tp1g25770 Tp1g26590 Tp1g27210 Tp1g29810 Tp1g29820 Tp1g30100 Tp1g33180 Tp1g33520 Tp1g36700 Tp1g38920 Tp1g41820 Tp1g41830 Tp1g41880 Tp1g41930 Tp2g01930 Tp2g02920 Tp2g03650 Tp2g06100 Tp2g12000 Tp2g13500 Tp2g16530 Tp2g16850 Tp2g17990 Tp2g21210
Tp2g22110 Tp2g22260 Tp2g23620 Tp2g25660 Tp2g25740 Tp2g26250 Tp2g26260 Tp2g27850 Tp2g29760 Tp2g29900 Tp2g30160 Tp2g30610 Tp2g30780 Tp3g00040 Tp3g00050 Tp3g00410 Tp3g00510 Tp3g03240 Tp3g09300 Tp3g09420 Tp3g09830 Tp3g11440 Tp3g11900 Tp3g12820 Tp3g12880
Tp3g13310 Tp3g16570 Tp3g16780 Tp3g20150 Tp3g20710 Tp3g25300 Tp3g29570 Tp3g31090 Tp3g31270 Tp3g31290 Tp3g32330 Tp4g01040 Tp4g01280 Tp4g02340 Tp4g03560 Tp4g04790 Tp4g05820 Tp4g06200 Tp4g09520 Tp4g13070 Tp4g13710 Tp4g13860 Tp4g14220 Tp4g14770 Tp4g15480
Tp4g15900 Tp4g15910 Tp4g18960 Tp4g19760 Tp4g20550 Tp4g22260 Tp4g22460 Tp4g22480 Tp4g24850 Tp4g24860 Tp4g24910 Tp4g25250 Tp4g29800 Tp5g00380 Tp5g00900 Tp5g01170 Tp5g01600 Tp5g01610 Tp5g02280 Tp5g03530 Tp5g04620 Tp5g04740 Tp5g05120 Tp5g07940 Tp5g12230
Tp5g12560 Tp5g12890 Tp5g13990 Tp5g14500 Tp5g14930 Tp5g15050 Tp5g22310 Tp5g22790 Tp5g24370 Tp5g24840 Tp5g26280 Tp5g27260 Tp5g27750 Tp5g29030 Tp5g29500 Tp5g30210 Tp5g32590 Tp5g32930 Tp5g33200 Tp5g34690 Tp5g35670 Tp6g01680 Tp6g03440 Tp6g04000 Tp6g06240
Tp6g07500 Tp6g08550 Tp6g09370 Tp6g13300 Tp6g13310 Tp6g13720 Tp6g14290 Tp6g15820 Tp6g17150 Tp6g17410 Tp6g17550 Tp6g17850 Tp6g18700 Tp6g18830 Tp6g18920 Tp6g19150 Tp6g19450 Tp6g23190 Tp6g24440 Tp6g24450 Tp6g25040 Tp6g25210 Tp6g25220 Tp6g28250 Tp6g30630
Tp6g33210 Tp6g33540 Tp6g38980 Tp6g39350 Tp6g39540 Tp6g40020 Tp6g41090 Tp7g00120 Tp7g00300 Tp7g02430 Tp7g03590 Tp7g11950 Tp7g15030 Tp7g16170 Tp7g17110 Tp7g17680 Tp7g21030 Tp7g21950 Tp7g22760 Tp7g22870 Tp7g22880 Tp7g23040 Tp7g23600 Tp7g23720 Tp7g24510
Tp7g24740 Tp7g24870 Tp7g25390 Tp7g25900 Tp7g26600 Tp7g27390 Tp7g28060 Tp7g28080 Tp7g28650 Tp7g34360 Tp7g35290 Tp7g37120

Regulon: Tp5g14290 targets
